A KEGG organism pathway
Organism: Orrella dioscoreae (Prokaryotes > Bacteria > Betaproteobacteria > Orrella)
The steps and any description are KEGG's general ones. This genome's genes are matched to them by orthology.

Genes
* ODI_R0941: phospho-N-acetylmuramoyl-pentapeptide-transferase [K01000; EC 2.7.8.13]
* ODI_R1716: Alanine racemase [K01775; EC 5.1.1.1]
* ODI_R0946: D-alanine-D-alanine ligase [K01921; EC 6.3.2.4]
* ODI_R0944: UDP-N-acetylglucosamine--N-acetylmuramyl-(pentapeptide) pyrophosphoryl-undecaprenol N-acetylglucosamine transferase [K02563; EC 2.4.1.227]

Name of this pathway: Vancomycin resistance - Orrella dioscoreae
KEGG pathway odi01502
Class: Human Diseases > Drug resistance: antimicrobial

Vancomycin (VCM) is a glycopeptide antibiotic agent that inhibits the synthesis of peptidolgycan in the production of bacterial cell walls. It is active in most Gram-positive bacteria and acts by binding to the D-Ala-D-Ala C-terminus of pentapeptide, thus blocking the addition of subunits to the peptidoglycan backbone. The resistance to VCM was first described among enterococci in the late 1980s in Europe. Subsequently, vancomycin-resistant enteococci (VRE) have been observed in many countries. The genes encoding resistance are carried on plasmids that can tranfer themselves from cell to cell and on tranponsons that can jump from plamids to the chromosome. Up to now, at least six resistance operon types are characterized, namely VanA, VanB, VanC, VanD, VanE and VanG. The VanA and VanB operons are detected on plasmids or in the chromosome, whereas the rest are found in the chromosome. In addition, Streptomyces, which is non-pathogenic, non-glycopeptide-producing actinomycete, also shows high-level resistance to VCM. In Streptomyces, novel genes (vanK and vanJ) are characterized with no counterparts found in the resistance clusters of pathogenic bacteria. The expression of vancomycin resistance pathway is induced by the VanS-VanR two component system, and D-Ala-D-Lac or D-Ala-D-Ser dipsipeptides are formed in place of D-Ala-D-Ala dipeptide. Thus, VCM cannot bind to pentadepsipeptide[D-Lac] or pentadepsipeptide[D-Ser]. The D-Ala-D-Lac variation shows high levels of resistance to VCM, especially in VanA type, wheras the D-Ala-D-Ser variation shows low levels of resistance. The modified pepidoglycan can interact with cross-linking enzymes (PBPs), thus cell wall is successfully formed.
